Organism: Aspergillus candidus. Proteins placed by automatic annotation (unreviewed entries).

Sub-pathway: 4-aminobenzoate from chorismate
Step 1 of 2: aminodeoxychorismate synthase (EC 2.6.1.85). Genes: BDW47DRAFT_112127 (A0A2I2F1E5)
  chorismate + L-glutamine = 4-amino-4-deoxychorismate + L-glutamate [RHEA:11672]

Sub-pathway: 7,8-dihydrofolate from 2-amino-4-hydroxy-6-hydroxymethyl-7,8-dihydropteridine diphosphate and 4-aminobenzoate
Step 1 of 2: dihydropteroate synthase (EC 2.5.1.15); 2-amino-4-hydroxy-6-hydroxymethyldihydropteridine diphosphokinase (EC 2.7.6.3); dihydroneopterin aldolase (EC 4.1.2.25). Genes: BDW47DRAFT_103001 (A0A2I2FFJ9)
  (7,8-dihydropterin-6-yl)methyl diphosphate + 4-aminobenzoate = 7,8-dihydropteroate + diphosphate [RHEA:19949]
  6-hydroxymethyl-7,8-dihydropterin + ATP = (7,8-dihydropterin-6-yl)methyl diphosphate + AMP + H(+) [RHEA:11412]
  7,8-dihydroneopterin = 6-hydroxymethyl-7,8-dihydropterin + glycolaldehyde [RHEA:10540]

Not placed at a step:
Other members. Genes: BDW47DRAFT_124486 (A0A2I2FFT7)

Pathway: tetrahydrofolate biosynthesis (cofactor biosynthesis) in Aspergillus candidus.
